# Phenylalanine, tyrosine and tryptophan biosynthesis - Leptogranulimonas caecicola
KEGG pathway lcal00400
Organism: Leptogranulimonas caecicola (Prokaryotes > Bacteria > Actinomycetota > Leptogranulimonas)
Derived from the reference map by orthology, which does not show that the pathway is active here.
Class: Metabolism > Amino acid metabolism

## Reactions
  Phosphoenolpyruvate + D-Erythrose 4-phosphate => 2-Dehydro-3-deoxy-D-arabino-heptonate 7-phosphate. Phosphoenolpyruvate + D-Erythrose 4-phosphate + H2O <=> 2-Dehydro-3-deoxy-D-arabino-heptonate 7-phosphate + Orthophosphate (R01826, EC 2.5.1.54). Catalysed by 3-deoxy-7-phosphoheptulonate synthase: aroF (ATTO_10360).
  2-Dehydro-3-deoxy-D-arabino-heptonate 7-phosphate => 3-Dehydroquinate. 2-Dehydro-3-deoxy-D-arabino-heptonate 7-phosphate <=> 3-Dehydroquinate + Orthophosphate (R03083, EC 4.2.3.4). Catalysed by 3-dehydroquinate synthase: aroB (ATTO_10380).
  5-O-(1-Carboxyvinyl)-3-phosphoshikimate => Chorismate. 5-O-(1-Carboxyvinyl)-3-phosphoshikimate <=> Chorismate + Orthophosphate (R01714, EC 4.2.3.5). Catalysed by chorismate synthase: aroC (ATTO_10400).
  Phenylpyruvate <=> L-Phenylalanine. L-Phenylalanine + 2-Oxoglutarate <=> Phenylpyruvate + L-Glutamate (R00694, EC 2.6.1.1, 2.6.1.9). Catalysed by histidinol-phosphate aminotransferase: hisC (ATTO_08610); aspartate aminotransferase: ATTO_01770.
  3-(4-Hydroxyphenyl)pyruvate <=> L-Tyrosine. L-Tyrosine + 2-Oxoglutarate <=> 3-(4-Hydroxyphenyl)pyruvate + L-Glutamate (R00734, EC 2.6.1.1, 2.6.1.9). Catalysed by histidinol-phosphate aminotransferase: hisC; aspartate aminotransferase: ATTO_01770.
